Myo-inositol degradation into D-glucuronate in Zosterops lateralis melanops

Class: Polyol metabolism. Proteins placed by automatic annotation (unreviewed entries).

Sub-pathway: D-glucuronate from myo-inositol
Step 1 of 1: inositol oxygenase (EC 1.13.99.1). Genes: ENSZLMG00000012545.1 (A0A8D2PT39)
  myo-inositol + O2 = D-glucuronate + H2O + H(+) [RHEA:23696]
